EMBL GEMs Chitinophaga rupis DSM 21039: Transport, extracellular
Organism: Chitinophaga rupis DSM 21039
36 reactions and 26 genes.
The model file names no subsystems; reactions are grouped by the subsystem or pathway that their identifiers have in BiGG, VMH, KEGG or MetaCyc, so a group may be only a fragment of its pathway.

- Acetaldehyde [extracellular space] <=> Acetaldehyde [cytosol]. Acetaldehyde reversible transport, spontaneous (no gene).
- L-Arginine [extracellular space] + H+ [extracellular space] => L-Arginine [cytosol] + H+ [cytosol]. L arganine reversible transport via proton symport, encoded by WP_089906901.1 or WP_089918446.1.
- L-Aspartate [extracellular space] + 2 H+ [extracellular space] => L-Aspartate [cytosol] + 2 H+ [cytosol]. Aspartate transport via proton symport (2 H), encoded by WP_089918448.1.
- Benzoate [extracellular space] <=> Benzoate [cytosol]. Benzoate transport (diffusion), spontaneous (no gene).
- CO2 [extracellular space] <=> CO2 [cytosol]. CO2 transporter via diffusion, spontaneous (no gene).
- Deoxyadenosine [extracellular space] + H+ [extracellular space] => Deoxyadenosine [cytosol] + H+ [cytosol]. Deoxyadenosine transport in via proton symport, encoded by WP_089909642.1.
- Deoxycytidine [extracellular space] + H+ [extracellular space] => Deoxycytidine [cytosol] + H+ [cytosol]. Deoxycytidine transport in via proton symport, encoded by WP_089909642.1.
- ATP [cytosol] + H2O [cytosol] + Deoxyribose [extracellular space] => ADP [cytosol] + H+ [cytosol] + Phosphate [cytosol] + Deoxyribose [cytosol]. Deoxyribose transport via ABC system, no gene assigned.
- Deoxyuridine [extracellular space] + H+ [extracellular space] => Deoxyuridine [cytosol] + H+ [cytosol]. Deoxyuridine transport in via proton symport, encoded by WP_089909642.1.
- L-Fucose [extracellular space] + H+ [extracellular space] <=> L-Fucose [cytosol] + H+ [cytosol]. L-fucose transport via proton symport, encoded by WP_089913558.1.
- Fumarate [extracellular space] + 2 H+ [extracellular space] => Fumarate [cytosol] + 2 H+ [cytosol]. Fumarate transport via proton symport (2 H), encoded by WP_089918448.1.
- D-Glucose [extracellular space] + H+ [extracellular space] => D-Glucose [cytosol] + H+ [cytosol]. D-glucose transport in via proton symport, encoded by WP_089921056.1.
- Reduced glutathione [extracellular space] => Reduced glutathione [cytosol]. Glutathione transport, no gene assigned.
- Guanine [extracellular space] + H+ [extracellular space] => Guanine [cytosol] + H+ [cytosol]. Guanine reversible transport via proton symport, encoded by WP_089917627.1.
- H2O [extracellular space] <=> H2O [cytosol]. H2O transport via diffusion, encoded by WP_089906206.1 (can also be spontaneous).
- Hydrogen sulfide [extracellular space] <=> Hydrogen sulfide [cytosol]. H2St, spontaneous (no gene).
- H+ [extracellular space] + Hypoxanthine [extracellular space] => H+ [cytosol] + Hypoxanthine [cytosol]. Hypoxanthine reversible transport via proton symport, encoded by WP_089917627.1.
- H+ [extracellular space] + L-Idonate [extracellular space] <=> H+ [cytosol] + L-Idonate [cytosol]. L-idonate transport via proton symport, reversible (EC 3.6.3), encoded by WP_089909228.1.
- H+ [extracellular space] + Potassium [extracellular space] => H+ [cytosol] + Potassium [cytosol]. Potassium reversible transport  via proton symport, encoded by WP_089906118.1 or WP_089915931.1 or WP_089916053.1.
- H+ [extracellular space] + Lactose [extracellular space] <=> H+ [cytosol] + Lactose [cytosol]. Lactose transport via proton symport, no gene assigned.
- H+ [extracellular space] + L-Lactate [extracellular space] <=> H+ [cytosol] + L-Lactate [cytosol]. L lactate reversible transport via proton symport, encoded by WP_089918451.1.
- 2 H+ [extracellular space] + L-Malate [extracellular space] => 2 H+ [cytosol] + L-Malate [cytosol]. Malate transport via proton symport (2 H), encoded by WP_089918448.1.
- Sodium [cytosol] + H+ [extracellular space] => H+ [cytosol] + Sodium [extracellular space]. Sodium proton antiporter  HNA is 11, encoded by WP_089914627.1 or WP_089915931.1 or WP_089917508.1.
- Ammonium [extracellular space] <=> Ammonium [cytosol]. Ammonia reversible transport, encoded by WP_089906750.1 (can also be spontaneous).
- O2 [extracellular space] <=> O2 [cytosol]. O2 transport  diffusion, spontaneous (no gene).
- H+ [extracellular space] + Phosphate [extracellular space] <=> H+ [cytosol] + Phosphate [cytosol]. Phosphate reversible transport via symport, encoded by WP_089906454.1.
- Sodium [extracellular space] + (R)-Pantothenate [extracellular space] <=> Sodium [cytosol] + (R)-Pantothenate [cytosol]. Pantothenate sodium symporter, encoded by WP_089917999.1.
- H+ [extracellular space] + L-Proline [extracellular space] <=> H+ [cytosol] + L-Proline [cytosol]. L proline reversible transport via proton symport, encoded by WP_089910053.1 or WP_089916642.1 or WP_089916656.1.
- Sodium [extracellular space] + L-Proline [extracellular space] => Sodium [cytosol] + L-Proline [cytosol]. Na+/Proline-L symporter, encoded by WP_089911434.1 or WP_089917066.1.
- Ornithine [cytosol] + Putrescine [extracellular space] <=> Putrescine [cytosol] + Ornithine [extracellular space]. Putrescine/ornithine antiporter, encoded by WP_089920776.1.
- Pyridoxine [extracellular space] <=> Pyridoxine [cytosol]. Pyridoxine transport via diffusion, no gene assigned.
- H+ [extracellular space] + Pyruvate [extracellular space] <=> H+ [cytosol] + Pyruvate [cytosol]. Pyruvate transport in via proton symport, encoded by WP_089918451.1.
- Spermidine [cytosol] + H+ [extracellular space] => H+ [cytosol] + Spermidine [extracellular space]. Spermidine transport out via proton antiport, encoded by WP_089911374.1.
- 2 H+ [extracellular space] + Succinate [extracellular space] => 2 H+ [cytosol] + Succinate [cytosol]. Succinate transport via proton symport (2 H), encoded by WP_089918448.1.
- H+ [extracellular space] + Succinate [extracellular space] <=> H+ [cytosol] + Succinate [cytosol]. Succinate transport via proton symport, encoded by WP_089920042.1.
- H+ [extracellular space] + Uridine [extracellular space] => H+ [cytosol] + Uridine [cytosol]. Uridine transport in via proton symport, encoded by WP_089909642.1.

Genes: WP_089906901.1, WP_089918446.1, WP_089918448.1, WP_089909642.1, WP_089913558.1, WP_089921056.1, WP_089917627.1, WP_089906206.1, WP_089909228.1, WP_089906118.1, WP_089915931.1, WP_089916053.1, WP_089918451.1, WP_089914627.1, WP_089917508.1, WP_089906750.1, WP_089906454.1, WP_089917999.1, WP_089910053.1, WP_089916642.1, WP_089916656.1, WP_089911434.1, WP_089917066.1, WP_089920776.1, WP_089911374.1, WP_089920042.1